MapMan bin: Solute transport > carrier-mediated transport > solute transporter (MTCC)
Species: Capsicum annuum
Database: MapMan bin assignment (PLAZA 5.0)
Identifier: 24.2.13
Parent bin: Solute transport > carrier-mediated transport

Genes assigned to this bin (99):
CAN.G1077.15 CAN.G697.15 CAN.G1095.23 CAN.G396.16 CAN.G65.100 CAN.G438.76 CAN.G201.26 CAN.G451.2 CAN.G26.41 CAN.G31.15 CAN.G456.19 CAN.G986.44 CAN.G1579.26 CAN.G627.4 CAN.G1513.3 CAN.G575.114 CAN.G587.56 CAN.G712.7 CAN.G504.14 CAN.G9.25 CAN.G1241.16 CAN.G397.43 CAN.G473.154 CAN.G3.47 CAN.G358.26
CAN.G69.13 CAN.G1335.13 CAN.G1044.5 CAN.G66.12 CAN.G151.27 CAN.G337.110 CAN.G1579.23 CAN.G647.1 CAN.G610.40 CAN.G1418.1 CAN.G18.4 CAN.G395.11 CAN.G1820.6 CAN.G630.33 CAN.G774.41 CAN.G1617.3 CAN.G117.7 CAN.G284.11 CAN.G575.87 CAN.G637.49 CAN.G1008.47 CAN.G191.5 CAN.G641.34 CAN.G1089.11 CAN.G575.128
CAN.G925.4 CAN.G65.107 CAN.G545.2 CAN.G1069.3 CAN.G118.3 CAN.G556.11 CAN.G1579.8 CAN.G497.85 CAN.G209.33 CAN.G2022.2 CAN.G790.10 CAN.G100.75 CAN.G532.81 CAN.G428.1 CAN.G1332.2 CAN.G1097.9 CAN.G1781.16 CAN.G986.38 CAN.G208.86 CAN.G1834.4 CAN.G101.23 CAN.G1816.8 CAN.G426.13 CAN.G206.221 CAN.G1579.28
CAN.G1335.12 CAN.G1014.16 CAN.G841.21 CAN.G2.13 CAN.G668.38 CAN.G1509.2 CAN.G442.5 CAN.G575.126 CAN.G337.109 CAN.G313.7 CAN.G108.24 CAN.G2177.5 CAN.G715.7 CAN.G575.113 CAN.G1972.2 CAN.G532.95 CAN.G243.19 CAN.G562.5 CAN.G1816.12 CAN.G484.28 CAN.G630.35 CAN.G397.58 CAN.G862.22 CAN.G1388.11
